Organism: Halarchaeum grantii. Proteins placed by automatic annotation (unreviewed entries).

Sub-pathway: AMP from ADP
Step 1 of 1: adenylate kinase (EC 2.7.4.3). Genes: adk (GCM10009037_07280, A0A830EUL2)
  AMP + ATP = 2 ADP [RHEA:12973]

Pathway: AMP biosynthesis via salvage pathway (purine metabolism) in Halarchaeum grantii.
